EMBL GEMs Pseudoalteromonas ulvae TC14: Nitrogen metabolism
Organism: Pseudoalteromonas ulvae TC14
6 reactions and 5 genes.
The model file names no subsystems; reactions are grouped by the subsystem or pathway that their identifiers have in BiGG, VMH, KEGG or MetaCyc, so a group may be only a fragment of its pathway.

1. Agmatine deaminase (AGMDA), EC 3.5.3.12
   Agmatine + H2O -> H+ + Ammonium + N-Carbamoylputrescine  (cytosol)
   Genes: WP_086745230.1

2. N-carbamoylputrescine amidohydrolase (CBPAH)
   2 H+ + 2 H2O + N-Carbamoylputrescine -> Bicarbonate + Ammonium + Putrescine  (cytosol)
   Genes: WP_086745231.1

3. Allantoinase (ALLTN), EC 3.5.2.5
   Allantoin + H2O -> Allantoate + H+  (cytosol)
   Genes: WP_086742288.1 or WP_086745105.1

4. Nitric oxide dioxygenase (NODOx), EC 1.14.12.17
   NADH + 2 Nitric oxide + 2 O2 -> H+ + NAD+ + 2 Nitrate  (cytosol)
   Genes: WP_086745874.1

5. Nitric oxide dioxygenase (NODOy), EC 1.14.12.17
   NADPH + 2 Nitric oxide + 2 O2 -> H+ + NADP+ + 2 Nitrate  (cytosol)
   Genes: WP_086745874.1

6. Ureidoglycolate hydrolase (UGLYCH), EC 3.5.3.19
   2 H+ + H2O + (-)-Ureidoglycolate -> CO2 + Glyoxylate + 2 Ammonium  (cytosol)

Genes: WP_086745230.1, WP_086742288.1, WP_086745105.1, WP_086745231.1, WP_086745874.1